One subsystem of EMBL GEMs Bacillus cellulosilyticus DSM 2522, a genome-scale metabolic model of Bacillus cellulosilyticus DSM 2522: 9 reactions and 6 genes.
The model file names no subsystems; reactions are grouped by the subsystem or pathway that their identifiers have in BiGG, VMH, KEGG or MetaCyc, so a group may be only a fragment of its pathway.

1. Agmatine deaminase, EC 3.5.3.12
   Agmatine + H2O => H+ + Ammonium + N-Carbamoylputrescine  (cytosol)

2. N-carbamoylputrescine amidohydrolase
   2 H+ + 2 H2O + N-Carbamoylputrescine => Bicarbonate + Ammonium + Putrescine  (cytosol)
   Genes: WP_013487914.1

3. Allantoinase, EC 3.5.2.5
   Allantoin + H2O => Allantoate + H+  (cytosol)
   Genes: WP_013489575.1 or WP_013490313.1

4. Ferredoxin-Nitrite Reductase, EC 1.7.7.1
   8 H+ + Nitrite + 6 Reduced ferredoxin => 2 H2O + Ammonium + 6 Oxidized ferredoxin  (cytosol)
   Genes: WP_013489924.1

5. Nitrite Reductase (Ubiquinole-8, periplasm)
   3 Ubiquinol-8 [cytosol] + 2 H+ [periplasm] + Nitrite [periplasm] => 3 Ubiquinone-8 [cytosol] + 2 H2O [periplasm] + Ammonium [periplasm]

6. Nitrite Reductase (Menaquinole-8, periplasm)
   3 Menaquinol 8 [cytosol] + 2 H+ [periplasm] + Nitrite [periplasm] => 3 Menaquinone 8 [cytosol] + 2 H2O [periplasm] + Ammonium [periplasm]

7. Nitrite reductase (NADH)
   4 H+ + 3 NADH + Nitrite => H2O + 3 NAD+ + Ammonium hydroxide  (cytosol)
   Genes: WP_013487490.1 and WP_041808096.1

8. Nitrite reductase (NADPH), EC 1.7.1.4
   4 H+ + 3 NADPH + Nitrite => H2O + 3 NADP+ + Ammonium hydroxide  (cytosol)
   Genes: WP_013487490.1 and WP_041808096.1

9. Ureidoglycolate hydrolase, EC 3.5.3.19
   2 H+ + H2O + (-)-Ureidoglycolate => CO2 + Glyoxylate + 2 Ammonium  (cytosol)

Genes: WP_013489575.1, WP_013490313.1, WP_013487914.1, WP_013489924.1, WP_013487490.1, WP_041808096.1

Subsystem: Nitrogen metabolism